Mycolic acid biosynthesis - Nocardiopsis dassonvillei
KEGG pathway nda00074
Organism: Nocardiopsis dassonvillei (Prokaryotes > Bacteria > Actinomycetota > Nocardiopsis)
Projected from a reference pathway through KEGG orthologs, so not all of it need apply to this organism.
Class: Metabolism > Lipid metabolism

[Reactions]
* Acetyl-CoA => Malonyl-CoA. ATP + Acetyl-CoA + HCO3- <=> ADP + Orthophosphate + Malonyl-CoA (R00742, EC 6.4.1.2). Catalysed by acetyl-CoA/propionyl-CoA/long-chain acyl-CoA carboxylase, biotin carboxylase, biotin carboxyl carrier protein: Ndas_3943.
* Malonyl-CoA + Acyl-carrier protein => Malonyl-[acyl-carrier protein]. Malonyl-CoA + Acyl-carrier protein <=> CoA + Malonyl-[acyl-carrier protein] (R01626, EC 2.3.1.39). Catalysed by [acyl-carrier-protein] S-malonyltransferase: Ndas_2949.
* Long-chain trans-2-enoyl-[acyl-carrier protein] => Long-chain acyl-[acyl-carrier protein]. Long-chain acyl-[acyl-carrier protein] + NAD+ <=> Long-chain trans-2-enoyl-[acyl-carrier protein] + NADH + H+ (R13261, EC 1.3.1.118). Catalysed by meromycolic acid enoyl-[acyl-carrier protein] reductase: Ndas_2777, Ndas_4134.
* Very-long-chain trans-2-enoyl-[acyl-carrier protein] => Very-long-chain acyl-[acyl-carrier protein]. Very-long-chain acyl-[acyl-carrier protein] + NAD+ <=> Very-long-chain trans-2-enoyl-[acyl-carrier protein] + NADH + H+ (R13265, EC 1.3.1.118). Catalysed by meromycolic acid enoyl-[acyl-carrier protein] reductase: Ndas_2777, Ndas_4134.
* Ultra-long-chain mono-unsaturated trans-2-enoyl-[acyl-carrier protein] => Ultra-long-chain mono-unsaturated acyl-[acyl-carrier protein]. Ultra-long-chain mono-unsaturated acyl-[acyl-carrier protein] + NAD+ <=> Ultra-long-chain mono-unsaturated trans-2-enoyl-[acyl-carrier protein] + NADH + H+ (R13269, EC 1.3.1.118). Catalysed by meromycolic acid enoyl-[acyl-carrier protein] reductase: Ndas_2777, Ndas_4134.
* Ultra-long-chain di-unsaturated trans-2-enoyl-[acyl-carrier protein] => Ultra-long-chain di-unsaturated acyl-[acyl-carrier protein]. Ultra-long-chain di-unsaturated acyl-[acyl-carrier protein] + NAD+ <=> Ultra-long-chain di-unsaturated trans-2-enoyl-[acyl-carrier protein] + NADH + H+ (R13273, EC 1.3.1.118). Catalysed by meromycolic acid enoyl-[acyl-carrier protein] reductase: Ndas_2777, Ndas_4134.
* Very-long-chain acyl-CoA => Very-long-chain alpha-carboxyacyl-CoA. ATP + Very-long-chain acyl-CoA + HCO3- <=> ADP + Orthophosphate + Very-long-chain alpha-carboxyacyl-CoA (R13256, EC 6.4.1.-). Catalysed by acetyl-CoA/propionyl-CoA/long-chain acyl-CoA carboxylase, biotin carboxylase, biotin carboxyl carrier protein: Ndas_3943; propionyl-CoA/long-chain acyl-CoA carboxylase carboxyl transferase subunit: Ndas_3941; acyl-CoA carboxylase epsilon subunit: Ndas_3942.

[Other genes on the map]
* Ndas_2951: phosphopantetheine-binding protein [K02078]
